L-threonine biosynthesis in Psychrobacter phenylpyruvicus

Class: Amino-acid biosynthesis. Proteins placed by automatic annotation (unreviewed entries).

Sub-pathway: L-threonine from L-aspartate
Step 1 of 5: aspartate kinase (EC 2.7.2.4). Genes: lysC_1 (NCTC10526_00774, A0A379LKM1), lysC_3 (NCTC10526_02932, A0A379LPV7)
  L-aspartate + ATP = 4-phospho-L-aspartate + ADP [RHEA:23776]
Step 2 of 5: aspartate-semialdehyde dehydrogenase (EC 1.2.1.11). Genes: asd (NCTC10526_00534, A0A379LID2)
  L-aspartate 4-semialdehyde + phosphate + NADP(+) = 4-phospho-L-aspartate + NADPH + H(+) [RHEA:24284]
Step 3 of 5: homoserine dehydrogenase (EC 1.1.1.3). Genes: hom (NCTC10526_00263, A0A379LHD7)
  L-homoserine + NAD(+) = L-aspartate 4-semialdehyde + NADH + H(+) [RHEA:15757]
Step 4 of 5: homoserine kinase (EC 2.7.1.39). Genes: thrB (NCTC10526_02602, A0A379LNQ6)
  L-homoserine + ATP = O-phospho-L-homoserine + ADP + H(+) [RHEA:13985]
